Lipoprotein biosynthesis (signal peptide cleavage) in Aquabacter spiritensis

Class: Protein modification. Proteins placed by automatic annotation (unreviewed entries).

Other members. Genes: lspA (EDC64_1162, A0A4R3LT57), lspA (EDC64_103106, A0A4R3M493)
